Lipoprotein biosynthesis (diacylglyceryl transfer) in Pseudazoarcus pumilus

Class: Protein modification. Proteins placed by automatic annotation (unreviewed entries).

Member: phosphatidylglycerol--prolipoprotein diacylglyceryl transferase (EC 2.5.1.145). Genes: lgt (C0099_13125, A0A2I6S953)
  L-cysteinyl-[prolipoprotein] + a 1,2-diacyl-sn-glycero-3-phospho-(1'-sn-glycerol) = an S-1,2-diacyl-sn-glyceryl-L-cysteinyl-[prolipoprotein] + sn-glycerol 1-phosphate + H(+) [RHEA:56712]
